alpha-Linolenic acid metabolism in Pandoraea sputorum
Subsystem of 93222.14 (emmamglass/ProbioticsAndWomensHealth), a genome-scale metabolic model of Pandoraea sputorum. It holds 3 reactions and 3 genes.
The model file names no subsystems; reactions are grouped by the subsystem or pathway that their identifiers have in BiGG, VMH, KEGG or MetaCyc, so a group may be only a fragment of its pathway.
Gene identifiers with a prefix, such as pspu:NA29_08000, appear to be sequence matches in KEGG and can belong to other species.

1. rxn07689 (rxn07689_c), EC 2.3.1.16
   (+)-7-Isojasmonic acid CoA + Acetyl-CoA <-> 3-Oxo-OPC4-CoA + CoA  (cytosol)
   Genes: pspu:NA29_08000 or pspu:NA29_01495 or pspu:NA29_08720

2. rxn07681 (rxn07681_c), EC 2.3.1.16
   OPC6-CoA + Acetyl-CoA <-> 3-Oxo-OPC8-CoA + CoA  (cytosol)
   Genes: pspu:NA29_08000 or pspu:NA29_01495 or pspu:NA29_08720

3. rxn07685 (rxn07685_c), EC 2.3.1.16
   OPC4-CoA + Acetyl-CoA <-> 3-Oxo-OPC6-CoA + CoA  (cytosol)
   Genes: pspu:NA29_08000 or pspu:NA29_01495 or pspu:NA29_08720

Genes: pspu:NA29_08000, pspu:NA29_01495, pspu:NA29_08720